D-gluconate degradation in Pseudonaja textilis

Class: Carbohydrate acid metabolism. Proteins placed by automatic annotation (unreviewed entries).

Member: gluconokinase (EC 2.7.1.12). Genes: IDNK (A0A670YYJ1)
  D-gluconate + ATP = 6-phospho-D-gluconate + ADP + H(+) [RHEA:19433]
